One subsystem of EMBL GEMs Lactobacillus similis DSM 23365 JCM 2765, a genome-scale metabolic model of Lactobacillus similis DSM 23365 JCM 2765: 58 reactions and 33 genes.
The model file names no subsystems; reactions are grouped by the subsystem or pathway that their identifiers have in BiGG, VMH, KEGG or MetaCyc, so a group may be only a fragment of its pathway.

1. Adenylate kinase, EC 2.7.4.3
   AMP + ATP ⇌ 2 ADP  (cytosol)
   Genes: WP_054734001.1

2. Adenylate cyclase, EC 4.6.1.1
   ATP → CAMP + Diphosphate  (cytosol)

3. 3',5'-cyclic-nucleotide phosphodiesterase, EC 3.1.4.53
   CAMP + H2O → AMP + H+  (cytosol)
   Genes: WP_054735924.1 or WP_054736361.1 or WP_082405069.1

4. Adenosine kinase, EC 2.7.1.74
   Adenosine + ATP → ADP + AMP + H+  (cytosol)
   Genes: WP_054737478.1

5. ADPribose diphosphatase, EC 3.6.1.13
   ADPribose + H2O → AMP + 2 H+ + Alpha-D-Ribose 5-phosphate  (cytosol)
   Genes: WP_054736859.1 or WP_054737008.1

6. Adenine phosphoribosyltransferase, EC 2.4.2.8
   Adenine + 5-Phospho-alpha-D-ribose 1-diphosphate → AMP + Diphosphate  (cytosol)
   Genes: WP_054733489.1 or WP_054737235.1

7. ATP amine hydrolysis (spontaneous), EC 3.5.4.18
   ATP + H+ + H2O → ITP + Ammonium  (cytosol)
   Genes: none (spontaneous)

8. Nucleoside-triphosphatase (ITP), EC 3.6.1.5
   H2O + ITP → H+ + IDP + Phosphate  (cytosol)
   Genes: WP_054737256.1 or WP_082404935.1

9. Nucleoside triphosphate pyrophosphorylase (itp), EC 3.6.1.8
   H2O + ITP → H+ + IMP + Diphosphate  (cytosol)
   Genes: WP_054737510.1

10. Cytosine deaminase, EC 3.5.4.1
   Cytosine + H+ + H2O → Ammonium + Uracil  (cytosol)
   Genes: WP_054736480.1 or WP_054736971.1

11. Deoxyuridine phosphorylase, EC 2.4.2.4
   Deoxyuridine + Phosphate ⇌ 2-Deoxy-D-ribose 1-phosphate + Uracil  (cytosol)
   Genes: WP_054732473.1

12. Purine-nucleoside phosphorylase (Deoxyinosine), EC 2.4.2.4
   Deoxyinosine + Phosphate ⇌ 2-Deoxy-D-ribose 1-phosphate + Hypoxanthine  (cytosol)

13. Thymidine phosphorylase, EC 2.4.2.4
   Phosphate + Thymidine ⇌ 2-Deoxy-D-ribose 1-phosphate + Thymine  (cytosol)
   Genes: WP_054732473.1

14. Hypoxanthine phosphoribosyltransferase (Hypoxanthine), EC 2.4.2.8
   Hypoxanthine + 5-Phospho-alpha-D-ribose 1-diphosphate → IMP + Diphosphate  (cytosol)
   Genes: WP_054737310.1

15. Pyrimidine-nucleoside phosphorylase (uracil), EC 2.4.2.3
   Phosphate + Uridine ⇌ Alpha-D-Ribose 1-phosphate + Uracil  (cytosol)
   Genes: WP_054732473.1

16. Uracil phosphoribosyltransferase, EC 2.4.2.9
   5-Phospho-alpha-D-ribose 1-diphosphate + Uracil → Diphosphate + UMP  (cytosol)
   Genes: WP_054736109.1 or WP_054737496.1

17. 5'-nucleotidase (UMP), EC 3.1.3.5
   H2O + UMP → Phosphate + Uridine  (cytosol)
   Genes: WP_054733555.1 or WP_054733629.1

18. Uridine kinase  ATPUridine, EC 2.7.1.48
   ATP + Uridine → ADP + H+ + UMP  (cytosol)
   Genes: WP_054736879.1

19. UMP kinase, EC 2.7.4.4
   ATP + UMP ⇌ ADP + UDP  (cytosol)
   Genes: WP_054735607.1

20. Uridine kinase (GTP:Uridine), EC 2.7.1.48
   GTP + Uridine → GDP + H+ + UMP  (cytosol)
   Genes: WP_054736879.1

21. ATP:cytidine 5'-phosphotransferase, EC 2.7.1.48
   ATP + Cytidine → ADP + CMP + H+  (cytosol)
   Genes: WP_054736879.1

22. Cytidine kinase (GTP), EC 2.7.1.48
   Cytidine + GTP → CMP + GDP + H+  (cytosol)
   Genes: WP_054736879.1

23. Cytidylate kinase (CMP), EC 2.7.4.25
   ATP + CMP ⇌ ADP + CDP  (cytosol)
   Genes: WP_054735607.1

24. Nucleoside-diphosphate kinase (ATP:CDP), EC 2.7.4.6
   ATP + CDP ⇌ ADP + CTP  (cytosol)

25. Nucleoside-triphosphatase (CTP), EC 3.6.1.5
   CTP + H2O → CDP + H+ + Phosphate  (cytosol)
   Genes: WP_054737256.1 or WP_082404935.1

26. Ribonucleoside-diphosphate reductase (CDP), EC 1.17.4.1
   CDP + Reduced thioredoxin → DCDP + H2O + Oxidized thioredoxin  (cytosol)
   Genes: WP_054733765.1

27. Cytidylate kinase (dCMP), EC 2.7.4.25
   ATP + DCMP ⇌ ADP + DCDP  (cytosol)
   Genes: WP_054735607.1

28. Nucleoside-diphosphate kinase (ATP:dCDP), EC 2.7.4.6
   ATP + DCDP ⇌ ADP + DCTP  (cytosol)

29. Nucleoside triphosphate pyrophosphorylase (dctp), EC 3.6.1.65
   DCTP + H2O → DCMP + H+ + Diphosphate  (cytosol)
   Genes: WP_082405165.1

30. Nucleoside triphosphate pyrophosphorylase (ctp), EC 3.6.1.8
   CTP + H2O → CMP + H+ + Diphosphate  (cytosol)
   Genes: WP_082405165.1

31. Deoxyadenylate kinase, EC 2.7.4.3
   ATP + DAMP ⇌ ADP + DADP  (cytosol)
   Genes: WP_054734001.1 or WP_054735597.1

32. DATP amine hydrolysis (spontaneous)
   DATP + H+ + H2O → DITP + Ammonium  (cytosol)
   Genes: none (spontaneous)

33. Nucleoside triphosphate pyrophosphorylase (ditp), EC 3.6.1.66
   DITP + H2O → DIMP + H+ + Diphosphate  (cytosol)
   Genes: WP_054737510.1

34. 5'-nucleotidase (dIMP)
   DIMP + H2O → Deoxyinosine + Phosphate  (cytosol)

35. Deoxyguanylate kinase (dGMP:ATP), EC 2.7.4.8
   ATP + DGMP ⇌ ADP + DGDP  (cytosol)
   Genes: WP_054737097.1 or WP_054737172.1

36. Nucleoside-diphosphate kinase (ATP:dGDP), EC 2.7.4.6
   ATP + DGDP ⇌ ADP + DGTP  (cytosol)

37. GTP diphosphohydrolase, EC 3.6.1.5
   GTP + 2 H2O → GMP + 2 H+ + 2 Phosphate  (cytosol)
   Genes: WP_082404940.1

38. Guanylate kinase (GMP:ATP), EC 2.7.4.8
   ATP + GMP ⇌ ADP + GDP  (cytosol)
   Genes: WP_054737097.1 or WP_054737172.1

39. GTP amine hydrolysis (spontaneous)
   GTP + H+ + H2O → Ammonium + XTP  (cytosol)
   Genes: none (spontaneous)

40. Nucleoside triphosphate pyrophosphorylase (xtp), EC 3.6.1.66
   H2O + XTP → H+ + Diphosphate + Xanthosine 5'-phosphate  (cytosol)
   Genes: WP_054737510.1

41. Guanine phosphoribosyltransferase, EC 2.4.2.8
   Guanine + 5-Phospho-alpha-D-ribose 1-diphosphate → GMP + Diphosphate  (cytosol)
   Genes: WP_054733489.1 or WP_054737235.1 or WP_054737310.1

42. Nicotinate-nucleotide adenylyltransferase, EC 2.7.7.18
   ATP + H+ + Nicotinate D-ribonucleotide ⇌ Deamino-NAD+ + Diphosphate  (cytosol)
   Genes: WP_054737248.1

43. Nucleoside-triphosphatase (GTP), EC 3.6.5.6
   GTP + H2O → GDP + H+ + Phosphate  (cytosol)
   Genes: WP_054737256.1 or WP_082404935.1

44. Pyruvate kinase(2), EC 2.7.1.40
   H+ + Phosphoenolpyruvate + UDP → Pyruvate + UTP  (cytosol)

45. Pyruvate kinase(3), EC 2.7.1.40
   GDP + H+ + Phosphoenolpyruvate → GTP + Pyruvate  (cytosol)

46. Ribonucleoside-diphosphate reductase (ADP), EC 1.17.4.1
   ADP + Reduced thioredoxin → DADP + H2O + Oxidized thioredoxin  (cytosol)
   Genes: WP_054733765.1

47. Ribonucleoside-diphosphate reductase (GDP), EC 1.17.4.1
   GDP + Reduced thioredoxin → DGDP + H2O + Oxidized thioredoxin  (cytosol)
   Genes: WP_054733765.1

48. Ribonucleoside-diphosphate reductase (UDP), EC 1.17.4.1
   Reduced thioredoxin + UDP → DUDP + H2O + Oxidized thioredoxin  (cytosol)
   Genes: WP_054733765.1

49. Uridylate kinase (dUMP), EC 2.7.4.9
   ATP + DUMP ⇌ ADP + DUDP  (cytosol)
   Genes: WP_054735607.1 or WP_054736968.1

50. Xanthine dehydrogenase, EC 1.17.1.4
   H2O + NAD+ + Xanthine → H+ + NADH + Urate  (cytosol)

51. Xanthine phosphoribosyltransferase, EC 2.4.2.8
   5-Phospho-alpha-D-ribose 1-diphosphate + Xanthine → Diphosphate + Xanthosine 5'-phosphate  (cytosol)
   Genes: WP_054736517.1 or WP_054737235.1

52. DTMP kinase, EC 2.7.4.9
   ATP + DTMP ⇌ ADP + DTDP  (cytosol)
   Genes: WP_054736968.1

53. Nucleoside-diphosphate kinase (ATP:dTDP), EC 2.7.4.6
   ATP + DTDP ⇌ ADP + DTTP  (cytosol)

54. Deoxyuridine kinase (ATP:Deoxyuridine), EC 2.7.1.21
   ATP + Deoxyuridine → ADP + DUMP + H+  (cytosol)
   Genes: WP_054737400.1

55. 5'-nucleotidase (dUMP), EC 3.1.3.89
   DUMP + H2O → Deoxyuridine + Phosphate  (cytosol)
   Genes: WP_054733555.1 or WP_054733629.1

56. Thymidylate synthase, EC 2.1.1.45
   DUMP + 5,10-Methylenetetrahydrofolate → 7,8-Dihydrofolate + DTMP  (cytosol)
   Genes: WP_054735590.1

57. 5'-nucleotidase (dTMP), EC 3.1.3.89
   DTMP + H2O → Phosphate + Thymidine  (cytosol)
   Genes: WP_054733555.1 or WP_054733629.1

58. Thymidine kinase (ATP:thymidine), EC 2.7.1.21
   ATP + Thymidine → ADP + DTMP + H+  (cytosol)
   Genes: WP_054737400.1

Subsystem: Nucleotide Salvage Pathway